MapMan bin: Cytoskeleton organisation > microfilament network > actin polymerisation > profilin actin nucleation protein
Species: Populus trichocarpa
Database: MapMan bin assignment (PLAZA 5.0)
Identifier: 20.2.2.3
Parent bin: Cytoskeleton organisation > microfilament network > actin polymerisation

Genes assigned to this bin (4):
- LOC7462285 (profilin)
- LOC7475105 (profilin-3)
- LOC7476637 (profilin-6)
- LOC7483551 (profilin-4)
